Organism: Carica papaya
Source: MapMan bin assignment (PLAZA 5.0)

Genes assigned to this bin (2):
- Cpa.g.sc85.31
- Cpa.g.sc119.77

MapMan bin: Protein modification > phosphorylation > protein serine/threonine phosphatase superfamily > PPP Fe-Zn-dependent phosphatase families > PP2A-class  phosphatase complexes > catalytic component C
Identifier: 18.4.25.1.2.5
Parent bin: Protein modification > phosphorylation > protein serine/threonine phosphatase superfamily > PPP Fe-Zn-dependent phosphatase families > PP2A-class  phosphatase complexes
